Aminoacyl-tRNA biosynthesis - Glycocaulis alkaliphilus
KEGG pathway gak00970
Organism: Glycocaulis alkaliphilus (Prokaryotes > Bacteria > Alphaproteobacteria > Glycocaulis)
Projected from a reference pathway through KEGG orthologs, so not all of it need apply to this organism.
Only part of this genome's gene assignments is listed here.
Class: Genetic Information Processing > Translation

Reactions
- L-Tyrosine => L-Tyrosyl-tRNA(Tyr). ATP + L-Tyrosine + tRNA(Tyr) <=> AMP + Diphosphate + L-Tyrosyl-tRNA(Tyr) (R02918, EC 6.1.1.1). Catalysed by tyrosyl-tRNA synthetase: X907_1486.
- L-Alanine => L-Alanyl-tRNA. ATP + L-Alanine + tRNA(Ala) <=> AMP + Diphosphate + L-Alanyl-tRNA (R03038, EC 6.1.1.7). Catalysed by alanyl-tRNA synthetase: X907_2037.
- L-Arginine => L-Arginyl-tRNA(Arg). ATP + L-Arginine + tRNA(Arg) <=> AMP + Diphosphate + L-Arginyl-tRNA(Arg) (R03646, EC 6.1.1.19). Catalysed by arginyl-tRNA synthetase: X907_1164.
- L-Asparaginyl-tRNA(Asn) => L-Aspartyl-tRNA(Asn). L-Asparaginyl-tRNA(Asn) + L-Glutamate + Orthophosphate + ADP <=> L-Aspartyl-tRNA(Asn) + L-Glutamine + ATP + H2O (R04212, EC 6.3.5.6). Catalysed by aspartyl-tRNA(Asn)/glutamyl-tRNA(Gln) amidotransferase subunit A: X907_1183; aspartyl-tRNA(Asn)/glutamyl-tRNA(Gln) amidotransferase subunit B: X907_1188; aspartyl-tRNA(Asn)/glutamyl-tRNA(Gln) amidotransferase subunit C: X907_1182.
- L-Cysteine => L-Cysteinyl-tRNA(Cys). ATP + L-Cysteine + tRNA(Cys) <=> AMP + Diphosphate + L-Cysteinyl-tRNA(Cys) (R03650, EC 6.1.1.16). Catalysed by cysteinyl-tRNA synthetase: X907_0363.
- Glutaminyl-tRNA => L-Glutamyl-tRNA(Gln). Glutaminyl-tRNA + L-Glutamate + Orthophosphate + ADP <=> L-Glutamyl-tRNA(Gln) + L-Glutamine + ATP + H2O (R03905, EC 6.3.5.7). Catalysed by aspartyl-tRNA(Asn)/glutamyl-tRNA(Gln) amidotransferase subunit A: X907_1183; aspartyl-tRNA(Asn)/glutamyl-tRNA(Gln) amidotransferase subunit B: X907_1188; aspartyl-tRNA(Asn)/glutamyl-tRNA(Gln) amidotransferase subunit C: X907_1182.
- Glycine => Glycyl-tRNA(Gly). ATP + Glycine + tRNA(Gly) <=> AMP + Diphosphate + Glycyl-tRNA(Gly) (R03654, EC 6.1.1.14). Catalysed by glycyl-tRNA synthetase alpha chain: X907_1962; glycyl-tRNA synthetase beta chain: X907_1964.
- L-Histidine => L-Histidyl-tRNA(His). ATP + L-Histidine + tRNA(His) <=> AMP + Diphosphate + L-Histidyl-tRNA(His) (R03655, EC 6.1.1.21). Catalysed by histidyl-tRNA synthetase: X907_2238.
- L-Isoleucine => L-Isoleucyl-tRNA(Ile). ATP + L-Isoleucine + tRNA(Ile) <=> AMP + Diphosphate + L-Isoleucyl-tRNA(Ile) (R03656, EC 6.1.1.5). Catalysed by isoleucyl-tRNA synthetase: X907_0956.
- L-Leucine => L-Leucyl-tRNA. ATP + L-Leucine + tRNA(Leu) <=> AMP + Diphosphate + L-Leucyl-tRNA (R03657, EC 6.1.1.4). Catalysed by leucyl-tRNA synthetase: X907_0313.
- L-Lysine => L-Lysyl-tRNA. ATP + L-Lysine + tRNA(Lys) <=> AMP + Diphosphate + L-Lysyl-tRNA (R03658, EC 6.1.1.6). Catalysed by lysyl-tRNA synthetase, class I: X907_2287.
- L-Methionine => L-Methionyl-tRNA. ATP + L-Methionine + tRNA(Met) <=> AMP + Diphosphate + L-Methionyl-tRNA (R03659, EC 6.1.1.10). Catalysed by methionyl-tRNA synthetase: X907_1308.
- L-Methionyl-tRNA + 10-Formyltetrahydrofolate <=> Tetrahydrofolate + N-Formylmethionyl-tRNA (R03940, EC 2.1.2.9). Catalysed by methionyl-tRNA formyltransferase: X907_1043.
- L-Phenylalanine => L-Phenylalanyl-tRNA(Phe). ATP + L-Phenylalanine + tRNA(Phe) <=> AMP + Diphosphate + L-Phenylalanyl-tRNA(Phe) (R03660, EC 6.1.1.20). Catalysed by phenylalanyl-tRNA synthetase alpha chain: X907_0095; phenylalanyl-tRNA synthetase beta chain: X907_0096.
- L-Proline => L-Prolyl-tRNA(Pro). ATP + L-Proline + tRNA(Pro) <=> AMP + Diphosphate + L-Prolyl-tRNA(Pro) (R03661, EC 6.1.1.15). Catalysed by prolyl-tRNA synthetase: X907_1781.
- L-Serine => L-Seryl-tRNA(Ser). ATP + L-Serine + tRNA(Ser) <=> AMP + Diphosphate + L-Seryl-tRNA(Ser) (R03662, EC 6.1.1.11). Catalysed by seryl-tRNA synthetase: X907_1438.
- L-Threonine => L-Threonyl-tRNA(Thr). ATP + L-Threonine + tRNA(Thr) <=> AMP + Diphosphate + L-Threonyl-tRNA(Thr) (R03663, EC 6.1.1.3). Catalysed by threonyl-tRNA synthetase: X907_0629.
- L-Tryptophan => L-Tryptophanyl-tRNA(Trp). ATP + L-Tryptophan + tRNA(Trp) <=> AMP + Diphosphate + L-Tryptophanyl-tRNA(Trp) (R03664, EC 6.1.1.2). Catalysed by tryptophanyl-tRNA synthetase: X907_0104.
- L-Valine => L-Valyl-tRNA(Val). ATP + L-Valine + tRNA(Val) <=> AMP + Diphosphate + L-Valyl-tRNA(Val) (R03665, EC 6.1.1.9). Catalysed by valyl-tRNA synthetase: X907_2665.
- L-Aspartate => L-Aspartyl-tRNA(Asp). tRNA(Asp) + L-Aspartate + ATP <=> L-Aspartyl-tRNA(Asp) + Diphosphate + AMP (R05577, EC 6.1.1.12). Catalysed by aspartyl-tRNA synthetase: X907_1314.
- L-Glutamate => L-Glutamyl-tRNA(Glu). tRNA(Glu) + L-Glutamate + ATP <=> L-Glutamyl-tRNA(Glu) + Diphosphate + AMP (R05578, EC 6.1.1.17). Catalysed by glutamyl-tRNA synthetase: X907_1483, X907_1760.
- L-Serine => L-Seryl-tRNA(Sec). ATP + L-Serine + tRNA(Sec) <=> AMP + Diphosphate + L-Seryl-tRNA(Sec) (R08218, EC 6.1.1.11). Catalysed by seryl-tRNA synthetase: X907_1438.

Other genes on the map
- X907_1195: tRNA Asn [K14220]
- X907_1810: tRNA Asp [K14221]
- X907_1197: tRNA Cys [K14222]
- X907_2118: tRNA Gln [K14223]
- X907_1815: tRNA Glu [K14224]
- X907_1210: tRNA His [K14226]
- X907_2187: tRNA Ile [K14227]
- X907_1870: tRNA Lys [K14229]
- X907_2524: tRNA Phe [K14231]
- X907_0849: tRNA Trp [K14235]
- X907_0845: tRNA Tyr [K14236]
